Organism: Physcomitrium patens
Source: MapMan bin assignment (PLAZA 5.0)

Genes assigned to this bin (1):
- LOC112291263 (protein disulfide isomerase-like 5-4)

MapMan bin: Vesicle trafficking > Golgi-ER retrograde trafficking > protein cargo receptor activities > cargo receptor (PDI-C)
Identifier: 22.2.2.3
Parent bin: Vesicle trafficking > Golgi-ER retrograde trafficking > protein cargo receptor activities
